# Protein biosynthesis > organelle machinery > plastidial ribosome > large ribosomal subunit proteome > component psRPL1

Organism: Citrus clementina
Source: MapMan bin assignment (PLAZA 5.0)

Genes assigned to this bin (1):
- LOC18045685 (50S ribosomal protein L1, chloroplastic)

Identifier: 17.7.2.1.1
Parent bin: Protein biosynthesis > organelle machinery > plastidial ribosome > large ribosomal subunit proteome
